Organism: Cnuibacter physcomitrellae. Proteins placed by automatic annotation (unreviewed entries).

Sub-pathway: heme O from protoheme
Step 1 of 1: heme o synthase (EC 2.5.1.141). Genes: ctaB (B5808_09045, A0A1X9LQ29)
  heme b + (2E,6E)-farnesyl diphosphate + H2O = Fe(II)-heme o + diphosphate [RHEA:28070]

Pathway: heme O biosynthesis (porphyrin-containing compound metabolism) in Cnuibacter physcomitrellae.
